Protein glycosylation in Sphingomonas glacialis

Class: Protein modification. Proteins placed by automatic annotation (unreviewed entries).

Other members. Genes: EAH76_09665 (A0A502G0T1)
